Organism: Bradyrhizobium uaiense. Proteins placed by automatic annotation (unreviewed entries).

Sub-pathway: succinyl-CoA from propanoyl-CoA
Step 1 of 3: propionyl-CoA carboxylase (EC 6.4.1.3). Genes: FNJ47_26620 (A0A6P1BM57)
  propanoyl-CoA + hydrogencarbonate + ATP = (S)-methylmalonyl-CoA + ADP + phosphate + H(+) [RHEA:23720]

Pathway: propanoyl-CoA degradation (metabolic intermediate metabolism) in Bradyrhizobium uaiense.
